# Quorum sensing - Borrelia coriaceae
KEGG pathway bcoi02024
Organism: Borrelia coriaceae (Prokaryotes > Bacteria > Spirochaetota > Borrelia)
Derived from the reference map by orthology, which does not show that the pathway is active here.
Only part of this genome's gene assignments is listed here.
Class: Cellular Processes > Cellular community - prokaryotes

Genes
bcCo53_000135: AMP-binding protein [K01897; EC 6.2.1.3]
bcCo53_000589: AMP-binding protein [K01897; EC 6.2.1.3]
secA (bcCo53_000149): preprotein translocase subunit SecA [K03070; EC 7.4.2.8]
secE (bcCo53_000385): preprotein translocase subunit SecE [K03073]
secG (bcCo53_000053): preprotein translocase subunit SecG [K03075]
secY (bcCo53_000497): preprotein translocase subunit SecY [K03076]
ffh (bcCo53_000694): signal recognition particle subunit SRP54 [K03106; EC 3.6.5.4]
ftsY (bcCo53_000075): fused signal recognition particle receptor [K03110]
yajC (bcCo53_000651): preprotein translocase subunit YajC [K03210]
yidC (bcCo53_000436): YidC/Oxa1 family membrane protein insertase [K03217]
bcCo53_000326: peptide ABC transporter substrate-binding protein [K15580]
